Hypusinylation

Organism: Sus scrofa
Source: Reactome R-SSC-204626; GO: peptidyl-hypusine biosynthetic process (GO:0008612)

Inferred computationally, by protein orthology, from the curated human pathway; names of forms and residue numbers follow that pathway's proteins.

Evidence (PubMed): 16452303

Parent pathway: Gamma carboxylation, hypusinylation, hydroxylation, and arylsulfatase activation

Steps, following the curated links (steps without a link are placed after those that make their inputs):

Step 1. EIF5A(Dhp) + 1,3-diaminopropane <=> EIF5A + spermidine
Inputs: H+ + NADH + EIF5A(Dhp) + 1,3-diaminopropane
Outputs: NAD + EIF5A + SPM
Location: cytosol
Catalysed by: DHPS tetramer, deoxyhypusine synthase activity (EC 2.5.1.46)
Where:
  EIF5A(Dhp) = any of Dhp-K50-EIF5A, Dhp-K50-EIF5A2
  Dhp-K50-EIF5A: with L-deoxyhypusine at 50
  Dhp-K50-EIF5A2: with L-deoxyhypusine at 50
  1,3-diaminopropane = trimethylenediamine
  EIF5A = any of EIF5A, EIF5A2
  SPM = spermidine(3+)
  DHPS tetramer = complex of 4 DHPS
Evidence (PubMed): 12788913, 16452303

Step 2. EIF5A + spermidine <=> EIF5A(Dhp) + 1,3-diaminopropane
Inputs: NAD + EIF5A + SPM
Outputs: H+ + NADH + EIF5A(Dhp) + 1,3-diaminopropane
Location: cytosol
Catalysed by: DHPS tetramer, deoxyhypusine synthase activity (EC 2.5.1.46)
Evidence (PubMed): 7673224, 14622290, 9188485, 16452303
Leads to: step 3

Step 3. EIF5A(Dhp) + O2 => EIF5A(Hyp)
Inputs: O2 + H+ + NADH + EIF5A(Dhp)
Outputs: NAD + H2O + EIF5A(Hyp)
Location: cytosol
Catalysed by: DOHH:Fe++, deoxyhypusine monooxygenase activity (EC 1.14.99.29)
Where:
  EIF5A(Hyp) = any of Hyp-K50-EIF5A2, Hyp-K50-EIF5A
  Hyp-K50-EIF5A2: with hypusine at 50
  Hyp-K50-EIF5A: with hypusine at 50
  DOHH:Fe++ = complex of DOHH, 2 Fe2+
Evidence (PubMed): 14622290, 16533814, 17213197

Genes (4): DHPS, DOHH, EIF5A, EIF5A2